Cysteine and methionine metabolism - Halothece sp. PCC 7418
KEGG pathway hao00270
Organism: Halothece sp. PCC 7418 (Prokaryotes > Bacteria > Cyanobacteriota > Halothece)
The steps and any description are KEGG's general ones. This genome's genes are matched to them by orthology.
Class: Metabolism > Amino acid metabolism

[Cysteine biosynthesis, serine => cysteine (module M00021, complete in this genome)]
Step 1: L-Serine <=> O-Acetyl-L-serine. L-Serine + Acetyl-CoA <=> O-Acetyl-L-serine + CoA (R00586, EC 2.3.1.30). Catalysed by serine O-acetyltransferase: PCC7418_2102, PCC7418_1780.
Step 2: O-Acetyl-L-serine + Hydrogen sulfide => L-Cysteine. O-Acetyl-L-serine + Hydrogen sulfide <=> L-Cysteine + Acetate (R00897, EC 2.5.1.47). Catalysed by cysteine synthase: PCC7418_1401, PCC7418_1772, PCC7418_0968.

[Methionine biosynthesis, aspartate => homoserine => methionine (module M00017, partly present)]
Step 1: L-Aspartate => 4-Phospho-L-aspartate. ATP + L-Aspartate <=> ADP + 4-Phospho-L-aspartate (R00480, EC 2.7.2.4). Catalysed by aspartate kinase: PCC7418_1848.
Step 2: 4-Phospho-L-aspartate => L-Aspartate 4-semialdehyde. L-Aspartate 4-semialdehyde + Orthophosphate + NADP+ <=> 4-Phospho-L-aspartate + NADPH + H+ (R02291, EC 1.2.1.11). Catalysed by aspartate-semialdehyde dehydrogenase: PCC7418_3373.
Step 3: L-Aspartate 4-semialdehyde <=> L-Homoserine. L-Homoserine + NAD+ <=> L-Aspartate 4-semialdehyde + NADH + H+ (R01773, EC 1.1.1.3). Catalysed by homoserine dehydrogenase: PCC7418_1573. Alternatively: L-Homoserine + NADP+ <=> L-Aspartate 4-semialdehyde + NADPH + H+ (R01775, EC 1.1.1.3). Catalysed by homoserine dehydrogenase: PCC7418_1573.
Step 4: L-Homoserine <=> O-Succinyl-L-homoserine. Succinyl-CoA + L-Homoserine <=> CoA + O-Succinyl-L-homoserine (R01777, EC 2.3.1.46). Catalysed by homoserine O-acetyltransferase/O-succinyltransferase: PCC7418_0605.
Step 5: O-Succinyl-L-homoserine => L-Cystathionine. Reaction R03260. No gene is listed for this step.
Step 6: From the product of step 3: L-Homoserine => O-Phospho-L-homoserine. ATP + L-Homoserine <=> ADP + O-Phospho-L-homoserine (R01771, EC 2.7.1.39). Catalysed by homoserine kinase: PCC7418_3524.
Step 7: O-Phospho-L-homoserine => L-Cystathionine. Reaction R13363. No gene is listed for this step.
Step 8: L-Cystathionine => L-Homocysteine. Reaction R01286. No gene is listed for this step.
Step 9: L-Homocysteine => L-Methionine. 5-Methyltetrahydrofolate + L-Homocysteine <=> Tetrahydrofolate + L-Methionine (R00946, EC 2.1.1.13). Catalysed by 5-methyltetrahydrofolate--homocysteine methyltransferase: PCC7418_3169.

[Methionine degradation (module M00035, partly present)]
Step 1: L-Methionine => S-Adenosyl-L-methionine. Orthophosphate + Diphosphate + S-Adenosyl-L-methionine <=> ATP + L-Methionine + H2O (R00177, EC 2.5.1.6). Catalysed by S-adenosylmethionine synthetase: PCC7418_2062, PCC7418_3028.
Step 2: S-Adenosyl-L-methionine => S-Adenosyl-L-homocysteine. S-Adenosyl-L-methionine + DNA cytosine <=> S-Adenosyl-L-homocysteine + 5-Methylcytosine in DNA (R04858, EC 2.1.1.37). Catalysed by DNA (cytosine-5)-methyltransferase 1: PCC7418_1436, PCC7418_2086, PCC7418_0094, PCC7418_2575, PCC7418_3642, PCC7418_3653, PCC7418_3660, PCC7418_3167, PCC7418_3186, PCC7418_3619.
Step 3: S-Adenosyl-L-homocysteine => L-Homocysteine. S-Adenosyl-L-homocysteine + H2O <=> Adenosine + L-Homocysteine (R00192, EC 3.13.2.1). Catalysed by adenosylhomocysteinase: PCC7418_3684.
Step 4: L-Serine + L-Homocysteine => L-Cystathionine. Reaction R01290. No gene is listed for this step.

[Further reactions]
* S-Adenosyl-L-methionine => S-Adenosylmethioninamine. S-Adenosyl-L-methionine + H+ <=> S-Adenosylmethioninamine + CO2 (R00178, EC 4.1.1.50). Catalysed by S-adenosylmethionine decarboxylase: PCC7418_3707.
* S-Adenosylmethioninamine => 5'-Methylthioadenosine. S-Adenosylmethioninamine + Putrescine <=> 5'-Methylthioadenosine + Spermidine (R01920, EC 2.5.1.16). Catalysed by spermidine synthase: PCC7418_1022, PCC7418_0875.
* 5'-Methylthioadenosine => S-Methyl-5-thio-D-ribose 1-phosphate. 5'-Methylthioadenosine + Orthophosphate <=> Adenine + S-Methyl-5-thio-D-ribose 1-phosphate (R01402, EC 2.4.2.28). Catalysed by 5'-methylthioadenosine phosphorylase: PCC7418_2270; purine-nucleoside/S-methyl-5'-thioadenosine phosphorylase / adenosine deaminase: PCC7418_1581.
* 2-Hydroxy-3-keto-5-methylthiopentenyl-1-phosphate => 1,2-Dihydroxy-5-(methylthio)pent-1-en-3-one. 2-Hydroxy-3-keto-5-methylthiopentenyl-1-phosphate + H2O <=> 1,2-Dihydroxy-5-(methylthio)pent-1-en-3-one + Orthophosphate (R07394, EC 3.1.3.87). Catalysed by 2-hydroxy-3-keto-5-methylthiopentenyl-1-phosphate phosphatase: PCC7418_3618.
* Methanethiol => L-Methionine. O-Acetyl-L-homoserine + Methanethiol <=> L-Methionine + Acetate (R00651, EC 2.5.1.49). Catalysed by O-acetylhomoserine (thiol)-lyase: PCC7418_0604.
* L-Aspartate 4-semialdehyde => L-Homocysteine. Hydrogen sulfide + L-Aspartate 4-semialdehyde + 2 Reduced ferredoxin + 2 H+ <=> L-Homocysteine + H2O + 2 Oxidized ferredoxin (R12505, EC 2.8.1.16). Catalysed by L-aspartate semialdehyde sulfurtransferase: PCC7418_0404; L-aspartate semialdehyde sulfurtransferase ferredoxin: PCC7418_2702.
* L-Homoserine => O-Acetyl-L-homoserine. Acetyl-CoA + L-Homoserine <=> CoA + O-Acetyl-L-homoserine (R01776, EC 2.3.1.31). Catalysed by homoserine O-acetyltransferase/O-succinyltransferase: PCC7418_0605.
* O-Acetyl-L-homoserine => L-Homocysteine. O-Acetyl-L-homoserine + Hydrogen sulfide <=> L-Homocysteine + Acetate (R01287, EC 2.5.1.49). Catalysed by O-acetylhomoserine (thiol)-lyase: PCC7418_0604.
* O-Acetyl-L-homoserine => L-Homocysteine. O-Acetyl-L-homoserine + Thiosulfate + Thioredoxin + H+ <=> L-Homocysteine + Sulfite + Thioredoxin disulfide + Acetate (R02026). Catalysed by O-acetylhomoserine (thiol)-lyase: PCC7418_0604.
* 2-Oxobutanoate <=> (S)-2-Aminobutanoate. (S)-2-Aminobutanoate + 2-Oxoglutarate <=> 2-Oxobutanoate + L-Glutamate (R10991, EC 2.6.1.42). Catalysed by branched-chain amino acid aminotransferase: PCC7418_0763.
* gamma-L-Glutamyl-L-2-aminobutyrate => Ophthalmate. ATP + gamma-L-Glutamyl-L-2-aminobutyrate + Glycine <=> ADP + Orthophosphate + Ophthalmate (R10994, EC 6.3.2.3). Catalysed by glutathione synthase: PCC7418_1733.
* 3-Sulfino-L-alanine => 3-Sulfinylpyruvate. 3-Sulfino-L-alanine + 2-Oxoglutarate <=> 3-Sulfinylpyruvate + L-Glutamate (R02619, EC 2.6.1.1). Catalysed by aspartate aminotransferase: PCC7418_1739.
* Mercaptopyruvate => 3-Mercaptolactate. 3-Mercaptolactate + NAD+ <=> Mercaptopyruvate + NADH + H+ (R03104, EC 1.1.1.27). Catalysed by L-lactate dehydrogenase: PCC7418_0509.
* Mercaptopyruvate => Pyruvate. Mercaptopyruvate + Thioredoxin <=> Hydrogen sulfide + Pyruvate + Thioredoxin disulfide (R03105, EC 2.8.1.2). Catalysed by thiosulfate/3-mercaptopyruvate sulfurtransferase: PCC7418_2275.
* L-Cysteine <=> Mercaptopyruvate. L-Cysteine + 2-Oxoglutarate <=> Mercaptopyruvate + Glutamate (R00896, EC 2.6.1.1). Catalysed by aspartate aminotransferase: PCC7418_1739.
* L-Cysteate <=> 3-Sulfopyruvate. L-Cysteate + 2-Oxoglutarate <=> 3-Sulfopyruvate + L-Glutamate (R02433, EC 2.6.1.1). Catalysed by aspartate aminotransferase: PCC7418_1739.
* 3-Phosphonooxypyruvate <=> 3-Phospho-D-glycerate. 3-Phospho-D-glycerate + NAD+ <=> 3-Phosphonooxypyruvate + NADH + H+ (R01513, EC 1.1.1.95). Catalysed by D-3-phosphoglycerate dehydrogenase / 2-oxoglutarate reductase: PCC7418_2641.
* O-Phospho-L-serine => L-Cysteine. O-Phospho-L-serine + Hydrogen sulfide <=> L-Cysteine + Orthophosphate (R07274, EC 2.5.1.47). Catalysed by cysteine synthase: PCC7418_1401, PCC7418_1772, PCC7418_0968.

[Modules complete in this genome]
* Cysteine biosynthesis, serine => cysteine (M00021)
